# Pantothenate and CoA biosynthesis - Staphylococcus nepalensis
KEGG pathway snl00770
Organism: Staphylococcus nepalensis (Prokaryotes > Bacteria > Bacilli > Staphylococcus)
Derived from the reference map by orthology, which does not show that the pathway is active here.
Class: Metabolism > Metabolism of cofactors and vitamins

[Coenzyme A biosynthesis, pantothenate => CoA (module M00120, complete in this genome)]
1. Pantothenate => D-4'-Phosphopantothenate. ATP + Pantothenate <=> ADP + D-4'-Phosphopantothenate (R03018, EC 2.7.1.33). Catalysed by type II pantothenate kinase: BJD96_04150.
2. D-4'-Phosphopantothenate => (R)-4'-Phosphopantothenoyl-L-cysteine. CTP + D-4'-Phosphopantothenate + L-Cysteine <=> CMP + Diphosphate + (R)-4'-Phosphopantothenoyl-L-cysteine (R04231, EC 6.3.2.5). Catalysed by phosphopantothenoylcysteine decarboxylase / phosphopantothenate---cysteine ligase: BJD96_08985.
3. (R)-4'-Phosphopantothenoyl-L-cysteine => Pantetheine 4'-phosphate. (R)-4'-Phosphopantothenoyl-L-cysteine <=> Pantetheine 4'-phosphate + CO2 (R03269, EC 4.1.1.36). Catalysed by phosphopantothenoylcysteine decarboxylase / phosphopantothenate---cysteine ligase: BJD96_08985.
4. Pantetheine 4'-phosphate <=> Dephospho-CoA. ATP + Pantetheine 4'-phosphate <=> Diphosphate + Dephospho-CoA (R03035, EC 2.7.7.3). Catalysed by pantetheine-phosphate adenylyltransferase: BJD96_09315.
5. Dephospho-CoA => CoA. ATP + Dephospho-CoA <=> ADP + CoA (R00130, EC 2.7.1.24). Catalysed by dephospho-CoA kinase: BJD96_05950.

[Further reactions]
  2-Dehydropantoate <=> (R)-Pantoate. (R)-Pantoate + NADP+ <=> 2-Dehydropantoate + NADPH + H+ (R02472, EC 1.1.1.169). Catalysed by 2-dehydropantoate 2-reductase: BJD96_01660.
  L-Valine <=> 3-Methyl-2-oxobutanoic acid. L-Valine + 2-Oxoglutarate <=> 3-Methyl-2-oxobutanoic acid + L-Glutamate (R01214, EC 2.6.1.42). Catalysed by branched-chain amino acid aminotransferase: BJD96_12110.
  3-Aminopropanal => beta-Alanine. 3-Aminopropanal + NAD+ + H2O <=> beta-Alanine + NADH + H+ (R00904, EC 1.2.1.3). Catalysed by aldehyde dehydrogenase (NAD+): BJD96_00475, BJD96_04190, BJD96_07405, BJD96_13970.
  CoA + Apo-[acyl-carrier protein] => Acyl-carrier protein + Adenosine 3',5'-bisphosphate. CoA + Apo-[acyl-carrier protein] <=> Adenosine 3',5'-bisphosphate + Acyl-carrier protein (R01625, EC 2.7.8.7). Catalysed by holo-[acyl-carrier protein] synthase: BJD96_04410.
  Pyruvate => (S)-2-Acetolactate. (S)-2-Acetolactate + CO2 <=> 2 Pyruvate (R00226, EC 2.2.1.6). Catalysed by acetolactate synthase I/II/III large subunit: BJD96_04575; acetolactate synthase I/III small subunit: BJD96_04570.
  (S)-2-Acetolactate => (R)-2,3-Dihydroxy-3-methylbutanoate. (R)-2,3-Dihydroxy-3-methylbutanoate + NADP+ <=> (S)-2-Acetolactate + NADPH + H+ (R04439, EC 1.1.1.86). Catalysed by ketol-acid reductoisomerase: BJD96_04565.
  (R)-2,3-Dihydroxy-3-methylbutanoate => 3-Methyl-2-oxobutanoic acid. (R)-2,3-Dihydroxy-3-methylbutanoate <=> 3-Methyl-2-oxobutanoic acid + H2O (R04441, EC 4.2.1.9). Catalysed by dihydroxy-acid dehydratase: BJD96_12850.
  Pantetheine => Pantetheine 4'-phosphate. ATP + Pantetheine <=> ADP + Pantetheine 4'-phosphate (R02971, EC 2.7.1.33). Catalysed by type II pantothenate kinase: BJD96_04150.
  N-((R)-Pantothenoyl)-L-cysteine => (R)-4'-Phosphopantothenoyl-L-cysteine. ATP + N-((R)-Pantothenoyl)-L-cysteine <=> ADP + (R)-4'-Phosphopantothenoyl-L-cysteine (R04391, EC 2.7.1.33). Catalysed by type II pantothenate kinase: BJD96_04150.

[Modules complete in this genome]
  Valine/isoleucine biosynthesis, pyruvate => valine / 2-oxobutanoate => isoleucine (M00019)
  Coenzyme A biosynthesis, pantothenate => CoA (M00120)
